7962 (GEMsforTrophicLevels): Transport reactions (part 19 of 24)
Organism: Cyprinus carpio
3913 reactions and 1297 genes.

reaction | equation | compartment | EC | gene rule | PMID
TRPGLUGLYt: Transport of TrpGluGly, Extracellular | H+ [extracellular] + Tryptophanyl-Glutamyl-Glycine [extracellular] ⇌ H+ [cytosol] + Tryptophanyl-Glutamyl-Glycine [cytosol] | several | - | ENSCCRG00000016646 or ENSCCRG00000029349 or ENSCCRG00000037470 or ENSCCRG00000039269 or ENSCCRG00000041098 or ENSCCRG00000052633 | -
TRPGLULEUt: Transport of TrpGluLeu, Extracellular | H+ [extracellular] + Tryptophanyl-Glutamyl-Leucine [extracellular] ⇌ H+ [cytosol] + Tryptophanyl-Glutamyl-Leucine [cytosol] | several | - | ENSCCRG00000016646 or ENSCCRG00000029349 or ENSCCRG00000037470 or ENSCCRG00000039269 or ENSCCRG00000041098 or ENSCCRG00000052633 | -
TRPGLUPROt: Transport of TrpGluPro, Extracellular | H+ [extracellular] + Tryptophanyl-Glutamyl-Proline [extracellular] ⇌ H+ [cytosol] + Tryptophanyl-Glutamyl-Proline [cytosol] | several | - | ENSCCRG00000016646 or ENSCCRG00000029349 or ENSCCRG00000037470 or ENSCCRG00000039269 or ENSCCRG00000041098 or ENSCCRG00000052633 | -
TRPGLUTYRt: Transport of TrpGlutyr, Extracellular | H+ [extracellular] + Tryptophanyl-Glutamyl-Tyrosine [extracellular] ⇌ H+ [cytosol] + Tryptophanyl-Glutamyl-Tyrosine [cytosol] | several | - | ENSCCRG00000016646 or ENSCCRG00000029349 or ENSCCRG00000037470 or ENSCCRG00000039269 or ENSCCRG00000041098 or ENSCCRG00000052633 | -
TRPGLYLEUt: Transport of TrpGlyLeu, Extracellular | H+ [extracellular] + Tryptophanyl-Glycyl-Leucine [extracellular] ⇌ H+ [cytosol] + Tryptophanyl-Glycyl-Leucine [cytosol] | several | - | ENSCCRG00000016646 or ENSCCRG00000029349 or ENSCCRG00000037470 or ENSCCRG00000039269 or ENSCCRG00000041098 or ENSCCRG00000052633 | -
TRPGLYPHEt: Transport of TrpGlyPhe, Extracellular | H+ [extracellular] + Tryptophanyl-Glycyl-Phenylalanine [extracellular] ⇌ H+ [cytosol] + Tryptophanyl-Glycyl-Phenylalanine [cytosol] | several | - | ENSCCRG00000016646 or ENSCCRG00000029349 or ENSCCRG00000037470 or ENSCCRG00000039269 or ENSCCRG00000041098 or ENSCCRG00000052633 | -
TRPGLYVALt: Transport of TrpGlyVal, Extracellular | H+ [extracellular] + Tryptophanyl-Glycyl-Valine [extracellular] ⇌ H+ [cytosol] + Tryptophanyl-Glycyl-Valine [cytosol] | several | - | ENSCCRG00000016646 or ENSCCRG00000029349 or ENSCCRG00000037470 or ENSCCRG00000039269 or ENSCCRG00000041098 or ENSCCRG00000052633 | -
TRPHISMETt: Transport of TrpHisMet, Extracellular | H+ [extracellular] + Tryptophanyl-Histidyl-Methionine [extracellular] ⇌ H+ [cytosol] + Tryptophanyl-Histidyl-Methionine [cytosol] | several | - | ENSCCRG00000016646 or ENSCCRG00000029349 or ENSCCRG00000037470 or ENSCCRG00000039269 or ENSCCRG00000041098 or ENSCCRG00000052633 | -
TRPILELYSt: Transport of TrpIleLys, Extracellular | H+ [extracellular] + Tryptophanyl-Isoleucyl-Lysine [extracellular] ⇌ H+ [cytosol] + Tryptophanyl-Isoleucyl-Lysine [cytosol] | several | - | ENSCCRG00000016646 or ENSCCRG00000029349 or ENSCCRG00000037470 or ENSCCRG00000039269 or ENSCCRG00000041098 or ENSCCRG00000052633 | -
TRPILETRPt: Transport of TrpIleTrp, Extracellular | H+ [extracellular] + Tryptophanyl-Isoleucyl-Tryptophan [extracellular] ⇌ H+ [cytosol] + Tryptophanyl-Isoleucyl-Tryptophan [cytosol] | several | - | ENSCCRG00000016646 or ENSCCRG00000029349 or ENSCCRG00000037470 or ENSCCRG00000039269 or ENSCCRG00000041098 or ENSCCRG00000052633 | -
TRPLEUVALt: Transport of TrpLeuVal, Extracellular | H+ [extracellular] + Tryptophanyl-Leucyl-Valine [extracellular] ⇌ H+ [cytosol] + Tryptophanyl-Leucyl-Valine [cytosol] | several | - | ENSCCRG00000016646 or ENSCCRG00000029349 or ENSCCRG00000037470 or ENSCCRG00000039269 or ENSCCRG00000041098 or ENSCCRG00000052633 | -
TRPLYSt: Transport of TrpLys, Extracellular | H+ [extracellular] + Tryptophanyl-Lysine [extracellular] ⇌ H+ [cytosol] + Tryptophanyl-Lysine [cytosol] | several | - | ENSCCRG00000016646 or ENSCCRG00000029349 or ENSCCRG00000037470 or ENSCCRG00000039269 or ENSCCRG00000041098 or ENSCCRG00000052633 | -
TRPMETARGt: Transport of TrpMetArg, Extracellular | H+ [extracellular] + Tryptophanyl-Methionyl-Arginine [extracellular] ⇌ H+ [cytosol] + Tryptophanyl-Methionyl-Arginine [cytosol] | several | - | ENSCCRG00000016646 or ENSCCRG00000029349 or ENSCCRG00000037470 or ENSCCRG00000039269 or ENSCCRG00000041098 or ENSCCRG00000052633 | -
TRPMETVALt: Transport of TrpMetVal, Extracellular | H+ [extracellular] + Tryptophanyl-Methionyl-Valine [extracellular] ⇌ H+ [cytosol] + Tryptophanyl-Methionyl-Valine [cytosol] | several | - | ENSCCRG00000016646 or ENSCCRG00000029349 or ENSCCRG00000037470 or ENSCCRG00000039269 or ENSCCRG00000041098 or ENSCCRG00000052633 | -
TRPPHEt: Transport of TrpPhe, Extracellular | H+ [extracellular] + Tryptophanyl-Phenylalanine [extracellular] ⇌ H+ [cytosol] + Tryptophanyl-Phenylalanine [cytosol] | several | - | ENSCCRG00000016646 or ENSCCRG00000029349 or ENSCCRG00000037470 or ENSCCRG00000039269 or ENSCCRG00000041098 or ENSCCRG00000052633 | -
TRPPROGLYt: Transport of TrpProGly, Extracellular | H+ [extracellular] + Tryptophanyl-Prolyl-Glycine [extracellular] ⇌ H+ [cytosol] + Tryptophanyl-Prolyl-Glycine [cytosol] | several | - | ENSCCRG00000016646 or ENSCCRG00000029349 or ENSCCRG00000037470 or ENSCCRG00000039269 or ENSCCRG00000041098 or ENSCCRG00000052633 | -
TRPPROLEUt: Transport of TrpProLeu, Extracellular | H+ [extracellular] + Tryptophanyl-Prolyl-Leucine [extracellular] ⇌ H+ [cytosol] + Tryptophanyl-Prolyl-Leucine [cytosol] | several | - | ENSCCRG00000016646 or ENSCCRG00000029349 or ENSCCRG00000037470 or ENSCCRG00000039269 or ENSCCRG00000041098 or ENSCCRG00000052633 | -
TRPPROVALt: Transport of TrpProVal, Extracellular | H+ [extracellular] + Tryptophanyl-Prolyl-Valine [extracellular] ⇌ H+ [cytosol] + Tryptophanyl-Prolyl-Valine [cytosol] | several | - | ENSCCRG00000016646 or ENSCCRG00000029349 or ENSCCRG00000037470 or ENSCCRG00000039269 or ENSCCRG00000041098 or ENSCCRG00000052633 | -
TRPSERTYRt: Transport of TrpSertyr, Extracellular | H+ [extracellular] + Tryptophanyl-Seryl-Tyrosine [extracellular] ⇌ H+ [cytosol] + Tryptophanyl-Seryl-Tyrosine [cytosol] | several | - | ENSCCRG00000016646 or ENSCCRG00000029349 or ENSCCRG00000037470 or ENSCCRG00000039269 or ENSCCRG00000041098 or ENSCCRG00000052633 | -
TRPTHRGLUt: Transport of TrpThrGlu, Extracellular | H+ [extracellular] + Tryptophanyl-Threonyl-Glutamate [extracellular] ⇌ H+ [cytosol] + Tryptophanyl-Threonyl-Glutamate [cytosol] | several | - | ENSCCRG00000016646 or ENSCCRG00000029349 or ENSCCRG00000037470 or ENSCCRG00000039269 or ENSCCRG00000041098 or ENSCCRG00000052633 | -
TRPTHRILEt: Transport of TrpThrIle, Extracellular | H+ [extracellular] + Tryptophanyl-Threonyl-Isoleucine [extracellular] ⇌ H+ [cytosol] + Tryptophanyl-Threonyl-Isoleucine [cytosol] | several | - | ENSCCRG00000016646 or ENSCCRG00000029349 or ENSCCRG00000037470 or ENSCCRG00000039269 or ENSCCRG00000041098 or ENSCCRG00000052633 | -
TRPTHRTYRt: Transport of TrpThrtyr, Extracellular | H+ [extracellular] + Tryptophanyl-Threonyl-Tyrosine [extracellular] ⇌ H+ [cytosol] + Tryptophanyl-Threonyl-Tyrosine [cytosol] | several | - | ENSCCRG00000016646 or ENSCCRG00000029349 or ENSCCRG00000037470 or ENSCCRG00000039269 or ENSCCRG00000041098 or ENSCCRG00000052633 | -
TRPTYRGLNt: Transport of TrptyrGln, Extracellular | H+ [extracellular] + Tryptophanyl-Tyrosyl-Glutamine [extracellular] ⇌ H+ [cytosol] + Tryptophanyl-Tyrosyl-Glutamine [cytosol] | several | - | ENSCCRG00000016646 or ENSCCRG00000029349 or ENSCCRG00000037470 or ENSCCRG00000039269 or ENSCCRG00000041098 or ENSCCRG00000052633 | -
TRPTYRTYRt: Transport of Trptyrtyr, Extracellular | H+ [extracellular] + Tryptophanyl-Tyrosyl-Tyrosine [extracellular] ⇌ H+ [cytosol] + Tryptophanyl-Tyrosyl-Tyrosine [cytosol] | several | - | ENSCCRG00000016646 or ENSCCRG00000029349 or ENSCCRG00000037470 or ENSCCRG00000039269 or ENSCCRG00000041098 or ENSCCRG00000052633 | -
TRPVALASPt: Transport of TrpValAsp, Extracellular | H+ [extracellular] + Tryptophanyl-Valyl-Aspartate [extracellular] ⇌ H+ [cytosol] + Tryptophanyl-Valyl-Aspartate [cytosol] | several | - | ENSCCRG00000016646 or ENSCCRG00000029349 or ENSCCRG00000037470 or ENSCCRG00000039269 or ENSCCRG00000041098 or ENSCCRG00000052633 | -
TYRALAt: Transport of TyrAla, Extracellular | H+ [extracellular] + Tyrosyl-Alanine [extracellular] ⇌ H+ [cytosol] + Tyrosyl-Alanine [cytosol] | several | - | ENSCCRG00000016646 or ENSCCRG00000029349 or ENSCCRG00000037470 or ENSCCRG00000039269 or ENSCCRG00000041098 or ENSCCRG00000052633 | -
TYRALAPHEt: Transport of TyrAlaPhe, Extracellular | H+ [extracellular] + Tyrosyl-Alaninyl-Phenylalanine [extracellular] ⇌ H+ [cytosol] + Tyrosyl-Alaninyl-Phenylalanine [cytosol] | several | - | ENSCCRG00000016646 or ENSCCRG00000029349 or ENSCCRG00000037470 or ENSCCRG00000039269 or ENSCCRG00000041098 or ENSCCRG00000052633 | -
TYRARGGLUt: Transport of TyrArgGlu, Extracellular | H+ [extracellular] + Tyrosyl-Arginyl-Glutamate [extracellular] ⇌ H+ [cytosol] + Tyrosyl-Arginyl-Glutamate [cytosol] | several | - | ENSCCRG00000016646 or ENSCCRG00000029349 or ENSCCRG00000037470 or ENSCCRG00000039269 or ENSCCRG00000041098 or ENSCCRG00000052633 | -
TYRARGSERt: Transport of TyrArgSer, Extracellular | H+ [extracellular] + Tyrosyl-Arginyl-Serine [extracellular] ⇌ H+ [cytosol] + Tyrosyl-Arginyl-Serine [cytosol] | several | - | ENSCCRG00000016646 or ENSCCRG00000029349 or ENSCCRG00000037470 or ENSCCRG00000039269 or ENSCCRG00000041098 or ENSCCRG00000052633 | -
TYRASPARGt: Transport of TyrAspArg, Extracellular | H+ [extracellular] + Tyrosyl-Aspartyl-Arginine [extracellular] ⇌ H+ [cytosol] + Tyrosyl-Aspartyl-Arginine [cytosol] | several | - | ENSCCRG00000016646 or ENSCCRG00000029349 or ENSCCRG00000037470 or ENSCCRG00000039269 or ENSCCRG00000041098 or ENSCCRG00000052633 | -
TYRCYSGLYt: Transport of TyrCysGly, Extracellular | H+ [extracellular] + Tyrosyl-Cysteinyl-Glycine [extracellular] ⇌ H+ [cytosol] + Tyrosyl-Cysteinyl-Glycine [cytosol] | several | - | ENSCCRG00000016646 or ENSCCRG00000029349 or ENSCCRG00000037470 or ENSCCRG00000039269 or ENSCCRG00000041098 or ENSCCRG00000052633 | -
TYRCYSTHRt: Transport of TyrCysThr, Extracellular | H+ [extracellular] + Tyrosyl-Cysteinyl-Threonine [extracellular] ⇌ H+ [cytosol] + Tyrosyl-Cysteinyl-Threonine [cytosol] | several | - | ENSCCRG00000016646 or ENSCCRG00000029349 or ENSCCRG00000037470 or ENSCCRG00000039269 or ENSCCRG00000041098 or ENSCCRG00000052633 | -
TYRGLUt: Transport of TyrGlu, Extracellular | H+ [extracellular] + Tyrosyl-Glutamate [extracellular] ⇌ H+ [cytosol] + Tyrosyl-Glutamate [cytosol] | several | - | ENSCCRG00000016646 or ENSCCRG00000029349 or ENSCCRG00000037470 or ENSCCRG00000039269 or ENSCCRG00000041098 or ENSCCRG00000052633 | -
TYRLEUARGt: Transport of TyrLeuArg, Extracellular | H+ [extracellular] + Tyrosyl-Leucyl-Arginine [extracellular] ⇌ H+ [cytosol] + Tyrosyl-Leucyl-Arginine [cytosol] | several | - | ENSCCRG00000016646 or ENSCCRG00000029349 or ENSCCRG00000037470 or ENSCCRG00000039269 or ENSCCRG00000041098 or ENSCCRG00000052633 | -
TYRPHETYRt: Transport of TyrPhetyr, Extracellular | H+ [extracellular] + Tyrosyl-Phenylalanyl-Tyrosine [extracellular] ⇌ H+ [cytosol] + Tyrosyl-Phenylalanyl-Tyrosine [cytosol] | several | - | ENSCCRG00000016646 or ENSCCRG00000029349 or ENSCCRG00000037470 or ENSCCRG00000039269 or ENSCCRG00000041098 or ENSCCRG00000052633 | -
TYRTHRt: Transport of TyrThr, Extracellular | H+ [extracellular] + Tyrosyl-Threonine [extracellular] ⇌ H+ [cytosol] + Tyrosyl-Threonine [cytosol] | several | - | ENSCCRG00000016646 or ENSCCRG00000029349 or ENSCCRG00000037470 or ENSCCRG00000039269 or ENSCCRG00000041098 or ENSCCRG00000052633 | -
TYRTRPPHEt: Transport of TyrTrpPhe, Extracellular | H+ [extracellular] + Tyrosyl-Tryptophanyl-Phenylalanine [extracellular] ⇌ H+ [cytosol] + Tyrosyl-Tryptophanyl-Phenylalanine [cytosol] | several | - | ENSCCRG00000016646 or ENSCCRG00000029349 or ENSCCRG00000037470 or ENSCCRG00000039269 or ENSCCRG00000041098 or ENSCCRG00000052633 | -
TYRTYRt: Transport of Tyrtyr, Extracellular | H+ [extracellular] + Tyrosyl-Tyrosine [extracellular] ⇌ H+ [cytosol] + Tyrosyl-Tyrosine [cytosol] | several | - | ENSCCRG00000016646 or ENSCCRG00000029349 or ENSCCRG00000037470 or ENSCCRG00000039269 or ENSCCRG00000041098 or ENSCCRG00000052633 | -
TYRVALMETt: Transport of TyrValMet, Extracellular | H+ [extracellular] + Tyrosyl-Valyl-Methionine [extracellular] ⇌ H+ [cytosol] + Tyrosyl-Valyl-Methionine [cytosol] | several | - | ENSCCRG00000016646 or ENSCCRG00000029349 or ENSCCRG00000037470 or ENSCCRG00000039269 or ENSCCRG00000041098 or ENSCCRG00000052633 | -
VALARGGLYt: Transport of ValArgGly, Extracellular | H+ [extracellular] + Valyl-Arginyl-Glycine [extracellular] ⇌ H+ [cytosol] + Valyl-Arginyl-Glycine [cytosol] | several | - | ENSCCRG00000016646 or ENSCCRG00000029349 or ENSCCRG00000037470 or ENSCCRG00000039269 or ENSCCRG00000041098 or ENSCCRG00000052633 | -
VALHISASNt: Transport of ValHisAsn, Extracellular | H+ [extracellular] + Valyl-Histidyl-Asparagine [extracellular] ⇌ H+ [cytosol] + Valyl-Histidyl-Asparagine [cytosol] | several | - | ENSCCRG00000016646 or ENSCCRG00000029349 or ENSCCRG00000037470 or ENSCCRG00000039269 or ENSCCRG00000041098 or ENSCCRG00000052633 | -
VALLEUPHEt: Transport of ValLeuPhe, Extracellular | H+ [extracellular] + Valyl-Leucyl-Phenylalanine [extracellular] ⇌ H+ [cytosol] + Valyl-Leucyl-Phenylalanine [cytosol] | several | - | ENSCCRG00000016646 or ENSCCRG00000029349 or ENSCCRG00000037470 or ENSCCRG00000039269 or ENSCCRG00000041098 or ENSCCRG00000052633 | -
VALLYSTYRt: Transport of ValLystyr, Extracellular | H+ [extracellular] + Valyl-Lysyl-Tyrosine [extracellular] ⇌ H+ [cytosol] + Valyl-Lysyl-Tyrosine [cytosol] | several | - | ENSCCRG00000016646 or ENSCCRG00000029349 or ENSCCRG00000037470 or ENSCCRG00000039269 or ENSCCRG00000041098 or ENSCCRG00000052633 | -
VALPHEARGt: Transport of ValPheArg, Extracellular | H+ [extracellular] + Valyl-Phenylalanyl-Arginine [extracellular] ⇌ H+ [cytosol] + Valyl-Phenylalanyl-Arginine [cytosol] | several | - | ENSCCRG00000016646 or ENSCCRG00000029349 or ENSCCRG00000037470 or ENSCCRG00000039269 or ENSCCRG00000041098 or ENSCCRG00000052633 | -
VALPROTRPt: Transport of ValProTrp, Extracellular | H+ [extracellular] + Valyl-Prolyl-Tryptophan [extracellular] ⇌ H+ [cytosol] + Valyl-Prolyl-Tryptophan [cytosol] | several | - | ENSCCRG00000016646 or ENSCCRG00000029349 or ENSCCRG00000037470 or ENSCCRG00000039269 or ENSCCRG00000041098 or ENSCCRG00000052633 | -
VALSERARGt: Transport of ValSerArg, Extracellular | H+ [extracellular] + Valyl-Seryl-Arginine [extracellular] ⇌ H+ [cytosol] + Valyl-Seryl-Arginine [cytosol] | several | - | ENSCCRG00000016646 or ENSCCRG00000029349 or ENSCCRG00000037470 or ENSCCRG00000039269 or ENSCCRG00000041098 or ENSCCRG00000052633 | -
VALTRPPHEt: Transport of ValTrpPhe, Extracellular | H+ [extracellular] + Valyl-Tryptophanyl-Phenylalanine [extracellular] ⇌ H+ [cytosol] + Valyl-Tryptophanyl-Phenylalanine [cytosol] | several | - | ENSCCRG00000016646 or ENSCCRG00000029349 or ENSCCRG00000037470 or ENSCCRG00000039269 or ENSCCRG00000041098 or ENSCCRG00000052633 | -
VALTRPVALt: Transport of ValTrpVal, Extracellular | H+ [extracellular] + Valyl-Tryptophanyl-Valine [extracellular] ⇌ H+ [cytosol] + Valyl-Tryptophanyl-Valine [cytosol] | several | - | ENSCCRG00000016646 or ENSCCRG00000029349 or ENSCCRG00000037470 or ENSCCRG00000039269 or ENSCCRG00000041098 or ENSCCRG00000052633 | -
VALVALt: Transport of ValVal, Extracellular | H+ [extracellular] + Valyl-Valine [extracellular] ⇌ H+ [cytosol] + Valyl-Valine [cytosol] | several | - | ENSCCRG00000016646 or ENSCCRG00000029349 or ENSCCRG00000037470 or ENSCCRG00000039269 or ENSCCRG00000041098 or ENSCCRG00000052633 | -
TRPGLYASPt: Transport of TrpGlyAsp, Extracellular | H+ [extracellular] + Tryptophanyl-Glycyl-Aspartate [extracellular] ⇌ H+ [cytosol] + Tryptophanyl-Glycyl-Aspartate [cytosol] | several | - | ENSCCRG00000016646 or ENSCCRG00000029349 or ENSCCRG00000037470 or ENSCCRG00000039269 or ENSCCRG00000041098 or ENSCCRG00000052633 | -
PCHOL2PALM_HSte: Transport of 2-Palmitoylglycerophosphocholine | 2-Palmitoylglycerophosphocholine [extracellular] ⇌ 2-Palmitoylglycerophosphocholine [cytosol] | several | - | - | -
XOLEST183te: Transport of 1-Gamma-Linolenoyl-Cholesterol, Cholesterol-Ester (18:3, Delta 6, 9, 12) | 1-Gamma-Linolenoyl-Cholesterol, Cholesterol-Ester (18:3, Delta 6, 9, 12) [extracellular] ⇌ 1-Gamma-Linolenoyl-Cholesterol, Cholesterol-Ester (18:3, Delta 6, 9, 12) [cytosol] | several | - | - | -
XOLEST183tl: Intracellular Transport of 1-Gamma-Linolenoyl-Cholesterol, Cholesterol-Ester (18:3, Delta 6, 9, 12) | 1-Gamma-Linolenoyl-Cholesterol, Cholesterol-Ester (18:3, Delta 6, 9, 12) [cytosol] ⇌ 1-Gamma-Linolenoyl-Cholesterol, Cholesterol-Ester (18:3, Delta 6, 9, 12) [lysosome] | several | - | - | -
XOLEST182_HSte: Transport of 1-Gamma-Linolenoyl-Cholesterol, Cholesterol-Ester (18:2, Delta 9, 12) | 1-Linoleoyl-Cholesterol, Cholesterol-Ester (18:2, Delta 9, 12) [extracellular] ⇌ 1-Linoleoyl-Cholesterol, Cholesterol-Ester (18:2, Delta 9, 12) [cytosol] | several | - | - | -
XOLEST182tl: Intracellular Transport of 1-Linoleoyl-Cholesterol, Cholesterol-Ester (18:2, Delta 9, 12) | 1-Linoleoyl-Cholesterol, Cholesterol-Ester (18:2, Delta 9, 12) [cytosol] ⇌ 1-Linoleoyl-Cholesterol, Cholesterol-Ester (18:2, Delta 9, 12) [lysosome] | several | - | - | -
XOLEST181_HSte: Transport of 1-Vaccenoyl-Cholesterol, Cholesterol-Ester (18:1, Delta 11) | 1-Vaccenoyl-Cholesterol, Cholesterol-Ester (18:1, Delta 11) [extracellular] ⇌ 1-Vaccenoyl-Cholesterol, Cholesterol-Ester (18:1, Delta 11) [cytosol] | several | - | - | -
XOLEST181tl: Intracellular Transport of 1-Vaccenoyl-Cholesterol, Cholesterol-Ester (18:1, Delta 11) | 1-Vaccenoyl-Cholesterol, Cholesterol-Ester (18:1, Delta 11) [cytosol] ⇌ 1-Vaccenoyl-Cholesterol, Cholesterol-Ester (18:1, Delta 11) [lysosome] | several | - | - | -
XOLEST205_HSte: Transport of 1-Timnodnoyl-Cholesterol, Cholesterol-Ester (20:5, Delta 5, 8, 11, 14, 17) | 1-Timnodnoyl-Cholesterol, Cholesterol-Ester (20:5, Delta 5,8,11,14,17) [extracellular] ⇌ 1-Timnodnoyl-Cholesterol, Cholesterol-Ester (20:5, Delta 5,8,11,14,17) [cytosol] | several | - | - | -
XOLEST205tl: Intracellular Transport of 1-Timnodnoyl-Cholesterol, Cholesterol-Ester (20:5, Delta 5, 8, 11, 14, 17) | 1-Timnodnoyl-Cholesterol, Cholesterol-Ester (20:5, Delta 5,8,11,14,17) [cytosol] ⇌ 1-Timnodnoyl-Cholesterol, Cholesterol-Ester (20:5, Delta 5,8,11,14,17) [lysosome] | several | - | - | -
XOLEST204_HSte: Transport of Cholesteryl Arachidonate, Cholesterol-Ester (20:4, Delta 5, 8, 11, 14) | Cholesteryl Arachidonate, Cholesterol-Ester (20:4, Delta 5,8,11,14) [extracellular] ⇌ Cholesteryl Arachidonate, Cholesterol-Ester (20:4, Delta 5,8,11,14) [cytosol] | several | - | - | -
XOLEST204tl: Intracellular Transport of Cholesteryl Arachidonate, Cholesterol-Ester (20:4, Delta 5, 8, 11, 14) | Cholesteryl Arachidonate, Cholesterol-Ester (20:4, Delta 5,8,11,14) [cytosol] ⇌ Cholesteryl Arachidonate, Cholesterol-Ester (20:4, Delta 5,8,11,14) [lysosome] | several | - | - | -
XOLEST226_HSte: Transport of Cholesteryl Docosahexanoate, Cholesterol-Ester (22:6, Delta 4, 7, 10, 13, 16, 19) | Cholesteryl Docosahexanoate, Cholesterol-Ester (22:6, Delta 4,7,10,13,16,19) [extracellular] ⇌ Cholesteryl Docosahexanoate, Cholesterol-Ester (22:6, Delta 4,7,10,13,16,19) [cytosol] | several | - | - | -
XOLEST226tl: Intracellular Transport of Cholesteryl Docosahexanoate, Cholesterol-Ester (22:6, Delta 4, 7, 10, 13, 16, 19) | Cholesteryl Docosahexanoate, Cholesterol-Ester (22:6, Delta 4,7,10,13,16,19) [cytosol] ⇌ Cholesteryl Docosahexanoate, Cholesterol-Ester (22:6, Delta 4,7,10,13,16,19) [lysosome] | several | - | - | -
PE224_HSte: Transport of 1-Docosatetraenoyglycerophosphoethanolamine (22:4, Delta 7, 10, 13, 16) | 1-Docosatetraenoyglycerophosphoethanolamine (22:4, Delta 7, 10, 13, 16) [extracellular] ⇌ 1-Docosatetraenoyglycerophosphoethanolamine (22:4, Delta 7, 10, 13, 16) [cytosol] | several | - | - | -
PCHOLN261_HSte: Transport of Lysopc A C26:1 (Delta 5) | Lysopc A C26:1 (Delta 5) [extracellular] ⇌ Lysopc A C26:1 (Delta 5) [cytosol] | several | - | - | -
PCHOLN281_HSte: Transport of Lysopc A C28:1 (Delta 5) | Lysopc A C28:1 (Delta 5) [extracellular] ⇌ Lysopc A C28:1 (Delta 5) [cytosol] | several | - | - | -
PCHOLN28_HSte: Transport of Lysopc A C28:0 | Lysopc A C28:0 [extracellular] ⇌ Lysopc A C28:0 [cytosol] | several | - | - | -
3BCRNtr: Transport of 3-Hydroxy Butyryl Carnitine | 3-Hydroxy Butyryl Carnitine [extracellular] ⇌ 3-Hydroxy Butyryl Carnitine [cytosol] | several | - | - | -
3DDCRNtr: Transport of 3-Hydroxydodecanoylcarnitine | 3-Hydroxydodecanoylcarnitine [extracellular] ⇌ 3-Hydroxydodecanoylcarnitine [cytosol] | several | - | - | -
3DECCRNtr: Transport of 3-Hydroxydecanoylcarnitine | 3-Hydroxydecanoylcarnitine [extracellular] ⇌ 3-Hydroxydecanoylcarnitine [cytosol] | several | - | - | -
3HDECECRNtr: Transport of 3-Hydroxyhexadecenoylcarnitine | 3-Hydroxyhexadecenoylcarnitine [extracellular] ⇌ 3-Hydroxyhexadecenoylcarnitine [cytosol] | several | - | - | -
3HEXDCRNtr: Transport of 3-Hydroxyhexadecanoylcarnitine | 3-Hydroxyhexadecanoylcarnitine [extracellular] ⇌ 3-Hydroxyhexadecanoylcarnitine [cytosol] | several | - | - | -
3IVCRNtr: Transport of 3-Hydroxy-Isovaleryl Carnitine | 3-Hydroxy-Isovaleryl Carnitine [extracellular] ⇌ 3-Hydroxy-Isovaleryl Carnitine [cytosol] | several | - | - | -
3OCTDEC2CRNtr: Transport of 3-Hydroxyoctadecadienoylcarnitine | 3-Hydroxyoctadecadienoylcarnitine [extracellular] ⇌ 3-Hydroxyoctadecadienoylcarnitine [cytosol] | several | - | - | -
3OCTDECCRNtr: Transport of 3-Hydroxyoctadecanoyl Carnitine | 3-Hydroxyoctadecanoyl Carnitine [extracellular] ⇌ 3-Hydroxyoctadecanoyl Carnitine [cytosol] | several | - | - | -
3OCTDECE1CRNtr: Transport of 3-Hydroxy-Octadecenoyl Carnitine | 3-Hydroxy-Octadecenoyl Carnitine [extracellular] ⇌ 3-Hydroxy-Octadecenoyl Carnitine [cytosol] | several | - | - | -
3TDCRNtr: Transport of 3-Hydroxy-Tetradecanoyl Carnitine | 3-Hydroxy-Tetradecanoyl Carnitine [extracellular] ⇌ 3-Hydroxy-Tetradecanoyl Carnitine [cytosol] | several | - | - | -
3TETD7ECOACRNtr: Transport of 3-Hydroxy Tetradecenoyl-7-Carnitine | 3-Hydroxy Tetradecenoyl-7-Carnitine [extracellular] ⇌ 3-Hydroxy Tetradecenoyl-7-Carnitine [cytosol] | several | - | - | -
3THEXDDCOACRNtr: Transport of 3-Hydroxy Trans7, 10-Hexadecadienoyl Carnitine | 3-Hydroxy Trans7,10-Hexadecadienoyl Carnitine [extracellular] ⇌ 3-Hydroxy Trans7,10-Hexadecadienoyl Carnitine [cytosol] | several | - | - | -
3TTETDDCOACRNtr: Transport of 3-Hydroxy Trans5, 8Tetradecadienoyl Carnitine | 3-Hydroxy Trans5,8Tetradecadienoyl Carnitine [extracellular] ⇌ 3-Hydroxy Trans5,8Tetradecadienoyl Carnitine [cytosol] | several | - | - | -
C101CRNtr: Transport of Decenoyl Carnitine | Decenoyl Carnitine [extracellular] ⇌ Decenoyl Carnitine [cytosol] | several | - | - | -
C10CRNtr: Transport of Decanoyl Carnitine | Decanoyl Carnitine [extracellular] ⇌ Decanoyl Carnitine [cytosol] | several | - | - | -
C10DCtr: Transport of Sebacoyl Carnitine | Sebacoyl Carnitine [extracellular] ⇌ Sebacoyl Carnitine [cytosol] | several | - | - | -
C12DCtr: Transport of Dodecanedioyl Carnitine | Dodecanedioyl Carnitine [extracellular] ⇌ Dodecanedioyl Carnitine [cytosol] | several | - | - | -
C16DCtr: Transport of Hexadecanedioic Acid Mono-L-Carnitine Ester | Hexadecanedioic Acid Mono-L-Carnitine Ester [extracellular] ⇌ Hexadecanedioic Acid Mono-L-Carnitine Ester [cytosol] | several | - | - | -
C3DCtr: Transport of Malonyl Carnitine | Malonyl Carnitine [extracellular] ⇌ Malonyl Carnitine [cytosol] | several | - | - | -
C4DCtr: Transport of Succinyl Carnitine | Succinyl Carnitine [extracellular] ⇌ Succinyl Carnitine [cytosol] | several | - | - | -
C51CRNtr: Transport of Tiglyl Carnitine | Tiglyl Carnitine [extracellular] ⇌ Tiglyl Carnitine [cytosol] | several | - | - | -
C5DCtr: Transport of Glutaryl Carnitine | Glutaryl Carnitine [extracellular] ⇌ Glutaryl Carnitine [cytosol] | several | - | - | -
C6DCtr: Transport of Adipoyl Carnitine | Adipoyl Carnitine [extracellular] ⇌ Adipoyl Carnitine [cytosol] | several | - | - | -
C81CRNtr: Transport of Octenoyl Carnitine | Octenoyl Carnitine [extracellular] ⇌ Octenoyl Carnitine [cytosol] | several | - | - | -
C8CRNtr: Transport of Octanoyl Carnitine | L-octanoylcarnitine [extracellular] ⇌ L-octanoylcarnitine [cytosol] | several | - | - | -
C8DCtr: Transport of Suberyl Carnitine | Suberyl Carnitine [extracellular] ⇌ Suberyl Carnitine [cytosol] | several | - | - | -
DDECCRNtr: Transport of Lauroyl Carnitine | Lauroyl Carnitine [extracellular] ⇌ Lauroyl Carnitine [cytosol] | several | - | - | -
DDECE1CRNtr: Transport of Dodecenoyl Carnitine | Dodecenoyl Carnitine [extracellular] ⇌ Dodecenoyl Carnitine [cytosol] | several | - | - | -
DECDICRNtr: Transport of Decadienoyl Carnitine | Decadienoyl Carnitine [extracellular] ⇌ Decadienoyl Carnitine [cytosol] | several | - | - | -
IVCRNtr: Transport of Isovaleryl Carnitine | Isovaleryl Carnitine [extracellular] ⇌ Isovaleryl Carnitine [cytosol] | several | - | - | -
TETDEC2CRntr: Transport of Tetradecadienoyl Carnitine | Tetradecadienoyl Carnitine [extracellular] ⇌ Tetradecadienoyl Carnitine [cytosol] | several | - | - | -
TETDECE1CRNtr: Transport of Tetradecenoyl Carnitine | Tetradecenoyl Carnitine [extracellular] ⇌ Tetradecenoyl Carnitine [cytosol] | several | - | - | -
BGLYtm: Intracellular Transport for Benzoyl-Glycine | hippurate [mitochondria] ⇌ hippurate [cytosol] | several | - | - | -
BGLYte: Transport of Hippurate (Benzoylglycine), Extracellular | hippurate [cytosol] ⇌ hippurate [extracellular] | several | - | - | -
PHEACGLYtm: Transport of Phenylacetylglycine, Mitochondrial | phenylacetylglycine [mitochondria] ⇌ phenylacetylglycine [cytosol] | several | - | - | -
HMR_8798: Transport of phenylacetylglycine | phenylacetylglycine [cytosol] ⇌ phenylacetylglycine [extracellular] | several | - | - | 19072164
HXAt1: Transport of Hexanoate (N-C6:0), Mitochondrial | Hexanoate (N-C6:0) [mitochondria] ⇌ Hexanoate (N-C6:0) [cytosol] | several | - | - | -
HXAt2: Transport of Hexanoate (N-C6:0), Peroxisome | Hexanoate (N-C6:0) [peroxisome] ⇌ Hexanoate (N-C6:0) [cytosol] | several | - | - | -
HXAt3: Transport of Hexanoate (N-C6:0), Extracellular | Hexanoate (N-C6:0) [cytosol] ⇌ Hexanoate (N-C6:0) [extracellular] | several | - | - | -
LHCYSTINt: Transport of Homocystine | L-Homocystine [cytosol] ⇌ L-Homocystine [extracellular] | several | - | - | -
PA_HStm: Transport of Phosphatidate, Mitochondrial | phosphatidate-LD-TAG pool [cytosol] ⇌ phosphatidate-LD-TAG pool [mitochondria] | several | 3.2.1.18 | - | 22041191
3MOXTYRESSte: 3-Methoxytyramine Secretion via Secretory Vesicle (ATP Driven) | 3 3-methoxytyramine [cytosol] + 2 ATP [cytosol] + 2 H2O [cytosol] → 2 ADP [cytosol] + 2 H+ [cytosol] + 2 Pi [cytosol] + 3 3-methoxytyramine [extracellular] | several | - | - | 21749716
HCYSte: Homocysteine Transport, Extracellular | homocysteine [extracellular] ⇌ homocysteine [cytosol] | several | - | - | 21749716
The: Proton Diffusion | H+ [extracellular] ⇌ H+ [cytosol] | several | - | - | 21749716
CORE4t: Core4 (Mucin O-Glycan) Export | core 4 [Golgi apparatus] → core 4 [extracellular] | several | - | - | 25901891
CORE5t: Core5 (Mucin O-Glycan) Export | core 5 [Golgi apparatus] → core 5 [extracellular] | several | - | - | 25901891
CORE7t: Core7 (Mucin O-Glycan) Export | core 7 [Golgi apparatus] → core 7 [extracellular] | several | - | - | 25901891
CORE8t: Core8 (Mucin O-Glycan) Export | core 8 [Golgi apparatus] → core 8 [extracellular] | several | - | - | 25901891
DST_ANTIGENt: Dst_Antigen (Mucin O-Glycan) Export | disialyl-T antigen [Golgi apparatus] → disialyl-T antigen [extracellular] | several | - | - | 25901891
GALAMtr: Galactosamine Import | D-Galactosamine [extracellular] ⇌ D-Galactosamine [cytosol] | several | - | - | 25901891
MK10t: Menaquinone Secretion/ Uptake (Menaquinone 10) | Menaquinone-10 [cytosol] ⇌ Menaquinone-10 [extracellular] | several | - | - | 25901891
MK11t: Menaquinone Secretion/ Uptake (Menaquinone 11) | Menaquinone-11 [cytosol] ⇌ Menaquinone-11 [extracellular] | several | - | - | 25901891
MK7t: Menaquinone Secretion/ Uptake (Menaquinone 7) | Menaquinone-7 [cytosol] ⇌ Menaquinone-7 [extracellular] | several | - | - | 25901891
MK9t: Menaquinone Secretion/ Uptake (Menaquinone 9) | Menaquinone-9 [cytosol] ⇌ Menaquinone-9 [extracellular] | several | - | - | 25901891
S2L2N2M2Mt: De-Fuc Form of Pa6 (W/O Peptide Linkage) Transport, Lysosome to Extracellular | de-Fuc form of PA6 (wo peptide linkage) [extracellular] ⇌ de-Fuc form of PA6 (wo peptide linkage) [cytosol] | several | - | - | 25901891
STN_ANTIGENt: Stn_Antigen (Mucin O-Glycan) Export | sialyl-Tn antigen [Golgi apparatus] → sialyl-Tn antigen [extracellular] | several | - | - | 25901891
LPAMt: Lipoamide Transport | H+ [extracellular] + lipoamide [extracellular] ⇌ H+ [cytosol] + lipoamide [cytosol] | several | 3.1.1.23 | - | 17536819
LPAMtm: Transport of Lipoamide, Mitochondrial | lipoamide [cytosol] + H+ [inner mitochondria] → H+ [mitochondria] + lipoamide [mitochondria] | several | - | - | -
F1Ate: Transport of F1Alpha, Lysosomal | F1alpha [extracellular] ⇌ F1alpha [lysosome] | several | 6.2.1.2 | - | -
HMR_8259 | F1alpha [Golgi apparatus] ⇌ F1alpha [lysosome] | several | - | - | -
F1Ate2: Transport of F1Alpha, Golgi Apparatus | F1alpha [extracellular] ⇌ F1alpha [Golgi apparatus] | several | - | - | -
GNCORE1t: Transport of gncore  1, Golgi Apparatus | glcnac-alpha-1,4-core 1 [Golgi apparatus] ⇌ glcnac-alpha-1,4-core 1 [cytosol] | several | - | - | -
GNCORE1te: Extracellular Transport of gncore  1 | glcnac-alpha-1,4-core 1 [cytosol] ⇌ glcnac-alpha-1,4-core 1 [extracellular] | several | - | - | -
34HPLtm: Transport of 3-(4-Hydroxyphenyl)Lactate, Mitochondrial | 4-hydroxyphenyllactate [cytosol] + H+ [cytosol] ⇌ H+ [mitochondria] + 4-hydroxyphenyllactate [mitochondria] | several | - | - | -
3HMPtm: Transport of 3-Hydroxy-Isobutyrate, Mitochondrial | 3-hydroxyisobutyrate [mitochondria] → 3-hydroxyisobutyrate [cytosol] | several | - | - | -
3HMPtd: Transport of 3-Hydroxy-2-Methylpropanoate, Diffusion | 3-hydroxyisobutyrate [cytosol] ⇌ 3-hydroxyisobutyrate [extracellular] | several | 3.1.1.4 | - | -
3HPPtm: Transport of 3-Hydroxypropionate, Mitochondrial | hydracrylate [cytosol] ⇌ hydracrylate [mitochondria] | several | - | - | -
ACGLUtm: Transport of N-Acetyl-L-Glutamate, Mitochondrial | N-acetyl-L-glutamate [cytosol] ⇌ N-acetyl-L-glutamate [mitochondria] | several | 6.2.1.2 | - | -
PGP_hs_tm: Transport of Phosphatidyl Glycerol Phosphate, Mitochondrial | PGP-CL pool [mitochondria] ⇌ PGP-CL pool [cytosol] | several | 6.2.1.2 | - | -
CE2934t: Transport of O-Methylhippurate, Extracellular | O-methylhippurate [cytosol] ⇌ O-methylhippurate [extracellular] | several | - | - | 4436409
LTHSTRLtr: Transport of 5Alpha-Cholest-7-En-3Beta-Ol, Endoplasmatic Reticulum | lathosterol [cytosol] ⇌ lathosterol [endoplasmic reticulum] | several | - | - | -
PGLYCtm: Transport of Phosphatidylglycerol, Endoplasmatic Reticulum | PG-CL pool [mitochondria] ⇌ PG-CL pool [cytosol] | several | - | - | -
PGLYCt: Phosphatidylglycerol Transport | PG-CL pool [extracellular] ⇌ PG-CL pool [cytosol] | several | 3.1.3.18 | - | 2164460, 6290284
PGLYCABCte: Phosphatidylglycerol Transport by ABCa3 | ATP [cytosol] + H2O [cytosol] + PG-CL pool [cytosol] → ADP [cytosol] + H+ [cytosol] + Pi [cytosol] + PG-CL pool [extracellular] | several | - | ENSCCRG00000022222 or ENSCCRG00000028064 | -
DXTRNt: Transport of Phosphorylase-Limit Dextrin | glycogenin G4G4 [cytosol] ⇌ glycogenin G4G4 [extracellular] | several | - | - | -
DHCHOLESTANATEATP: Transport of 3Alpha, 7Alpha-Dihydroxy-5Beta-Cholestanate, Active Transport | 3alpha,7alpha-dihydroxy-5beta-cholestanate [cytosol] + ATP [cytosol] + H2O [cytosol] → ADP [cytosol] + H+ [cytosol] + Pi [cytosol] + 3alpha,7alpha-dihydroxy-5beta-cholestanate [extracellular] | several | - | ENSCCRG00000005266 or ENSCCRG00000007608 or ENSCCRG00000007614 or ENSCCRG00000028062 or ENSCCRG00000035140 or ENSCCRG00000036282 or ENSCCRG00000045284 or ENSCCRG00000049662 or ENSCCRG00000052192 or ENSCCRG00000052738 | 19498215
DHCHOLESTANATEt: Transport of 3Alpha, 7Alpha-Dihydroxy-5Beta-Cholestanate, Sodium Symport | 3alpha,7alpha-dihydroxy-5beta-cholestanate [cytosol] + Na+ [cytosol] ⇌ Na+ [extracellular] + 3alpha,7alpha-dihydroxy-5beta-cholestanate [extracellular] | several | - | ENSCCRG00000024887 or LOC109062223 | 19498215
THCHOLSTOICATP: Transport of 3Alpha, 7Alpha, 12Alpha-Trihydroxy-5Beta-Cholestanoate, Active Transport | 3alpha,7alpha,12alpha-trihydroxy-5beta-cholestanate [cytosol] + ATP [cytosol] + H2O [cytosol] → ADP [cytosol] + H+ [cytosol] + Pi [cytosol] + 3alpha,7alpha,12alpha-trihydroxy-5beta-cholestanate [extracellular] | several | - | ENSCCRG00000005266 or ENSCCRG00000007608 or ENSCCRG00000007614 or ENSCCRG00000028062 or ENSCCRG00000035140 or ENSCCRG00000036282 or ENSCCRG00000045284 or ENSCCRG00000049662 or ENSCCRG00000052192 or ENSCCRG00000052738 | 19498215
THCHOLSTOICt: Transport of 3Alpha, 7Alpha, 12Alpha-Trihydroxy-5Beta-Cholestanoate, Sodium Symport | 3alpha,7alpha,12alpha-trihydroxy-5beta-cholestanate [cytosol] + Na+ [cytosol] ⇌ Na+ [extracellular] + 3alpha,7alpha,12alpha-trihydroxy-5beta-cholestanate [extracellular] | several | - | ENSCCRG00000024887 or LOC109062223 | 19498215
XOL7AH3ATP: Transport of 5Beta-Cholestane-3Alpha, 7Alpha, 26-Triol, Active Transport | 5beta-cholestane-3alpha,7alpha,26-triol [cytosol] + ATP [cytosol] + H2O [cytosol] → ADP [cytosol] + H+ [cytosol] + Pi [cytosol] + 5beta-cholestane-3alpha,7alpha,26-triol [extracellular] | several | - | ENSCCRG00000005266 or ENSCCRG00000007608 or ENSCCRG00000007614 or ENSCCRG00000028062 or ENSCCRG00000035140 or ENSCCRG00000036282 or ENSCCRG00000045284 or ENSCCRG00000049662 or ENSCCRG00000052192 or ENSCCRG00000052738 | 19498215
XOL7AH3t: Transport of 5Beta-Cholestane-3Alpha, 7Alpha, 26-Triol, Sodium Symport | 5beta-cholestane-3alpha,7alpha,26-triol [cytosol] + Na+ [cytosol] ⇌ Na+ [extracellular] + 5beta-cholestane-3alpha,7alpha,26-triol [extracellular] | several | - | ENSCCRG00000024887 or LOC109062223 | 19498215
7KILTCHOLATP: Transport of 7-Ketolithocholate, Active Transport | ATP [cytosol] + H2O [cytosol] + 7-Ketolithocholate [cytosol] → ADP [cytosol] + H+ [cytosol] + Pi [cytosol] + 7-Ketolithocholate [extracellular] | several | - | ENSCCRG00000005266 or ENSCCRG00000007608 or ENSCCRG00000007614 or ENSCCRG00000028062 or ENSCCRG00000035140 or ENSCCRG00000036282 or ENSCCRG00000045284 or ENSCCRG00000049662 or ENSCCRG00000052192 or ENSCCRG00000052738 | 19498215
7KILTCHOLt: Transport of 7-Ketolithocholate, Sodium Symport | Na+ [cytosol] + 7-Ketolithocholate [cytosol] ⇌ Na+ [extracellular] + 7-Ketolithocholate [extracellular] | several | - | ENSCCRG00000024887 or LOC109062223 | 19498215
GLYLEUPEPT1tc: Transport of Glycylleucine by the Apical Pept1 Amino Acid Transporters | H+ [extracellular] + Glycylleucine [extracellular] → H+ [cytosol] + Glycylleucine [cytosol] | several | - | ENSCCRG00000037470 or ENSCCRG00000039269 or ENSCCRG00000041098 or ENSCCRG00000052633 | 7858848, 14965252, 14977407, 10330047
MK8t: Menaquinone Secretion/ Uptake (Menaquinone 8) | Menaquinone-8 [cytosol] ⇌ Menaquinone-8 [extracellular] | several | - | - | 25901891
PHPYRte: Transport of Phenylpyruvate via Proton Symport | H+ [extracellular] + phenylpyruvate [extracellular] ⇌ H+ [cytosol] + phenylpyruvate [cytosol] | several | - | ENSCCRG00000005842 or ENSCCRG00000009823 or ENSCCRG00000010252 or ENSCCRG00000020028 or ENSCCRG00000022654 or ENSCCRG00000035573 or ENSCCRG00000048722 or ENSCCRG00000049165 or ENSCCRG00000049175 or ENSCCRG00000050035 or ENSCCRG00000052692 | 4418160
PHPYRtm: Transport of Phenylpyruvate via Proton Symport, Mitochondrial | H+ [mitochondria] + phenylpyruvate [mitochondria] ⇌ H+ [cytosol] + phenylpyruvate [cytosol] | several | - | (ENSCCRG00000003974 or ENSCCRG00000045481) and (ENSCCRG00000039052 or ENSCCRG00000042768 or ENSCCRG00000049686 or ENSCCRG00000051616) | 22883228, 25748677
3MOX4HOXMtm: Transport of 3-Methoxy-4-Hydroxymandelate, Mitochondrial | vanillylmandelate [mitochondria] → vanillylmandelate [cytosol] | several | - | - | 15317907
3MOX4HOXMte: Transport 3-Methoxy-4-Hydroxymandelate, Extracellular | vanillylmandelate [cytosol] → vanillylmandelate [extracellular] | several | - | - | 15317907
GLXte: Transport of Glyoxylate, Extracellular | glyoxalate [cytosol] → glyoxalate [extracellular] | several | - | - | 17055076, 23966945
CE4970tm: 2-Methylbutyrylglycine Transport, Mitochondrial | 2-methylbutyrylglycine [mitochondria] → 2-methylbutyrylglycine [cytosol] | several | - | - | -
CE2026tm: 3-Methyl-Crotonyl-Glycine Transport, Mitochondrial | 3-methylcrotonoylglycine [mitochondria] → 3-methylcrotonoylglycine [cytosol] | several | - | - | -
CE4968tm: Isovalerylglycine Transport, Mitochondrial | isovalerylglycine [mitochondria] → isovalerylglycine [cytosol] | several | - | - | -